FMN biosynthesis in Rothia dentocariosa

Class: Cofactor biosynthesis. Proteins placed by automatic annotation (unreviewed entries).

Sub-pathway: FMN from riboflavin (ATP route)
Step 1 of 1: riboflavin kinase (EC 2.7.1.26); FAD synthase (EC 2.7.7.2). Genes: CRM92_06680 (A0A2A8D5V8)
  riboflavin + ATP = FMN + ADP + H(+) [RHEA:14357]
  FMN + ATP + H(+) = FAD + diphosphate [RHEA:17237]
